MapMan bin: RNA biosynthesis > transcriptional regulation > bZIP  transcription factor superfamily > TGA transcription factor activity
Species: Cardamine hirsuta
Database: MapMan bin assignment (PLAZA 5.0)
Identifier: 15.5.4.4
Parent bin: RNA biosynthesis > transcriptional regulation > bZIP  transcription factor superfamily
Child terms with annotated genes: RNA biosynthesis > transcriptional regulation > bZIP  transcription factor superfamily > TGA transcription factor activity > transcription factor (TGA) (11); RNA biosynthesis > transcriptional regulation > bZIP  transcription factor superfamily > TGA transcription factor activity > transcriptional co-activator (BOP) (2)

RNA biosynthesis > transcriptional regulation > bZIP  transcription factor superfamily > TGA transcription factor activity > transcription factor (TGA) (11):
- CARHR008210
- CARHR022430
- CARHR022440
- CARHR061440
- CARHR071390
- CARHR086800
- CARHR203280
- CARHR206190
- CARHR206200
- CARHR206330
- CARHR279140

RNA biosynthesis > transcriptional regulation > bZIP  transcription factor superfamily > TGA transcription factor activity > transcriptional co-activator (BOP) (2):
- CARHR136490
- CARHR167310
